One subsystem of AGORA2 Streptococcus mitis SPAR10, a genome-scale metabolic model of Streptococcus mitis SPAR10, version 2.01: 22 reactions and 17 genes.

- 2 ATP + L-glutamine + H2O + Bicarbonate → 2 ADP + Carbamoyl phosphate + L-glutamate + 2 H+ + phosphate in the cytosol. Carbamoyl-Phosphate Synthase (Glutamine-Hydrolysing) (EC 6.3.5.5), encoded by 1159208.3.1022_4.peg or 1159208.3.1023_1.peg.
- L-aspartate + Carbamoyl phosphate → N-Carbamoyl-L-aspartate + H+ + phosphate in the cytosol. aspartate carbamoyltransferase (EC 2.1.3.2), encoded by 1159208.3.1021_5.peg.
- (S)-dihydroorotate + H2O ⇌ N-Carbamoyl-L-aspartate + H+ in the cytosol. Dihydroorotase (EC 3.5.2.3), encoded by 1159208.3.1502_6.peg.
- ATP + L-glutamine + H2O + UTP → ADP + CTP + L-glutamate + 2 H+ + phosphate in the cytosol. CTP Synthase (Glutamine) (EC 6.3.4.2), encoded by 1159208.3.830_19.peg.
- (S)-dihydroorotate + Fumarate → Orotate + Succinate in the cytosol. Fumarate dependent DHORD (EC 1.3.98.1), encoded by 1159208.3.1068_9.peg.
- Orotate + 5-Phospho-alpha-D-ribose 1-diphosphate → Orotidine 5-phosphate + Diphosphate in the cytosol. Orotidine-5-phosphate pyrophosphate phosphoribosyltransferase (EC 2.4.2.10), encoded by 1159208.3.915_13.peg.
- H+ + Orotidine 5-phosphate → CO2 + UMP in the cytosol. Orotidine-5-Phosphate Decarboxylase (EC 4.1.1.23), encoded by 1159208.3.914_14.peg.
- ATP + Uridine → ADP + H+ + UMP in the cytosol. Uridine Kinase (ATP:Uridine) (EC 2.7.1.213, 2.7.1.48), encoded by SPAR10_RS09565 or WP_004253618.1.
- Cytidine + dCTP → CMP + dCDP + H+ in the cytosol. cytidine kinase (dCTP:Cytidine) (EC 2.7.1.48), encoded by SPAR10_RS09565.
- Cytidine + dUTP → CMP + dUDP + H+ in the cytosol. cytidine kinase (dUTP:Cytidine) (EC 2.7.1.48), encoded by SPAR10_RS09565.
- Cytidine + dATP → CMP + dADP + H+ in the cytosol. cytidine kinase (dATP:Cytidine) (EC 2.7.1.48), encoded by SPAR10_RS09565.
- Cytidine + dGTP → CMP + dGDP + H+ in the cytosol. cytidine kinase (dGTP:Cytidine) (EC 2.7.1.48), encoded by SPAR10_RS09565.
- Cytidine + dTTP → CMP + dTDP + H+ in the cytosol. cytidine kinase (dTTP:Cytidine) (EC 2.7.1.48), encoded by SPAR10_RS09565.
- GTP + Uridine → GDP + H+ + UMP in the cytosol. uridine kinase (GTP:Uridine) (EC 2.7.1.48), encoded by SPAR10_RS09565 or WP_004253618.1.
- ITP(3-) + Uridine → H+ + IDP(3-) + UMP in the cytosol. uridine kinase (ITP:Uridine) (EC 2.7.1.48), encoded by SPAR10_RS09565 or WP_004253618.1.
- Uridine + UTP → H+ + UDP + UMP in the cytosol. uridine kinase (UTP:Uridine) (EC 2.7.1.48), encoded by SPAR10_RS09565.
- dCTP + Uridine → dCDP + H+ + UMP in the cytosol. uridine kinase (dCTP:Uridine) (EC 2.7.1.48), encoded by SPAR10_RS09565.
- dUTP + Uridine → dUDP + H+ + UMP in the cytosol. uridine kinase (dUTP:Uridine) (EC 2.7.1.48), encoded by SPAR10_RS09565.
- dATP + Uridine → dADP + H+ + UMP in the cytosol. uridine kinase (dATP:Uridine) (EC 2.7.1.48), encoded by SPAR10_RS09565.
- dGTP + Uridine → dGDP + H+ + UMP in the cytosol. uridine kinase (dGTP:Uridine) (EC 2.7.1.48), encoded by SPAR10_RS09565.
- dTTP + Uridine → dTDP + H+ + UMP in the cytosol. uridine kinase (dTTP:Uridine) (EC 2.7.1.48), encoded by SPAR10_RS09565.
- alpha-D-Ribose 5-phosphate + uracil ⇌ H2O + Pseudouridine 5-phosphate in the cytosol. yUMP synthetase (EC 4.2.1.70), encoded by (SPAR10_RS08035 and SPAR10_RS04950) or (unknown gene and (WP_004251725.1 or SPAR10_RS05600) and (SPAR10_RS02960 or SPAR10_RS04920) and SPAR10_RS07635 and unknown genes.

Subsystem: Pyrimidine synthesis